L-arabinose degradation via L-ribulose in Bacteroides oleiciplenus YIT 12058

Class: Carbohydrate degradation. Proteins placed by automatic annotation (unreviewed entries).

Sub-pathway: D-xylulose 5-phosphate from L-arabinose (bacterial route)
Step 1 of 3: L-arabinose isomerase (EC 5.3.1.4). Genes: araA (HMPREF9447_03622, K9EEE5)
  beta-L-arabinopyranose = L-ribulose [RHEA:14821]
Step 2 of 3: ribulokinase (EC 2.7.1.16). Genes: HMPREF9447_02416 (K9E2W1)
  L-ribulose + ATP = L-ribulose 5-phosphate + ADP + H(+) [RHEA:22072]
